Fatty acid biosynthesis - Bacillus cytotoxicus
KEGG pathway bcy00061
Organism: Bacillus cytotoxicus (Prokaryotes > Bacteria > Bacilli > Bacillus)
Genes are placed on KEGG's reference pathway by orthology. The organism may not use every step.
Class: Metabolism > Lipid metabolism

Fatty acid biosynthesis, elongation (module M00083, complete in this genome)
Step 1: Acetyl-[acyl-carrier protein] + Malonyl-[acyl-carrier protein] => Acetoacetyl-[acp]. Acetyl-[acyl-carrier protein] + Malonyl-[acyl-carrier protein] <=> Acetoacetyl-[acp] + CO2 + Acyl-carrier protein (R04355, EC 2.3.1.179). Catalysed by 3-oxoacyl-[acyl-carrier-protein] synthase II: Bcer98_0891.
Step 2: Acetoacetyl-[acp] <=> (3R)-3-Hydroxybutanoyl-[acyl-carrier protein]. (3R)-3-Hydroxybutanoyl-[acyl-carrier protein] + NADP+ <=> Acetoacetyl-[acp] + NADPH + H+ (R04533, EC 1.1.1.100). Catalysed by 3-oxoacyl-[acyl-carrier protein] reductase: Bcer98_1545, Bcer98_1826, Bcer98_2437, Bcer98_2503, Bcer98_3300.
Step 3: (3R)-3-Hydroxybutanoyl-[acyl-carrier protein] <=> But-2-enoyl-[acyl-carrier protein]. (3R)-3-Hydroxybutanoyl-[acyl-carrier protein] <=> But-2-enoyl-[acyl-carrier protein] + H2O (R04428, EC 4.2.1.59). Catalysed by 3-hydroxyacyl-[acyl-carrier-protein] dehydratase: Bcer98_3797.
Step 4: But-2-enoyl-[acyl-carrier protein] <=> Butyryl-[acp]. Butyryl-[acp] + NAD+ <=> But-2-enoyl-[acyl-carrier protein] + NADH + H+ (R04429, EC 1.3.1.9). Catalysed by enoyl-[acyl-carrier protein] reductase I: Bcer98_0920. Alternatively: Butyryl-[acp] + NADP+ <=> But-2-enoyl-[acyl-carrier protein] + NADPH + H+ (R04430, EC 1.3.1.10). Catalysed by enoyl-[acyl-carrier protein] reductase I: Bcer98_0920.
Step 5: Butyryl-[acp] + Malonyl-[acyl-carrier protein] => 3-Oxohexanoyl-[acp]. Butyryl-[acp] + Malonyl-[acyl-carrier protein] <=> 3-Oxohexanoyl-[acp] + CO2 + Acyl-carrier protein (R04952, EC 2.3.1.179). Catalysed by 3-oxoacyl-[acyl-carrier-protein] synthase II: Bcer98_0891.
Step 6: 3-Oxohexanoyl-[acp] <=> (3R)-3-Hydroxyhexanoyl-[acyl-carrier protein]. (3R)-3-Hydroxyhexanoyl-[acyl-carrier protein] + NADP+ <=> 3-Oxohexanoyl-[acp] + NADPH + H+ (R04953, EC 1.1.1.100). Catalysed by 3-oxoacyl-[acyl-carrier protein] reductase: Bcer98_1545, Bcer98_1826, Bcer98_2437, Bcer98_2503, Bcer98_3300.
Step 7: (3R)-3-Hydroxyhexanoyl-[acyl-carrier protein] <=> trans-Hex-2-enoyl-[acp]. (3R)-3-Hydroxyhexanoyl-[acyl-carrier protein] <=> trans-Hex-2-enoyl-[acp] + H2O (R04954, EC 4.2.1.59). Catalysed by 3-hydroxyacyl-[acyl-carrier-protein] dehydratase: Bcer98_3797.
Step 8: trans-Hex-2-enoyl-[acp] <=> Hexanoyl-[acp]. Hexanoyl-[acp] + NAD+ <=> trans-Hex-2-enoyl-[acp] + NADH + H+ (R04955, EC 1.3.1.9). Catalysed by enoyl-[acyl-carrier protein] reductase I: Bcer98_0920. Alternatively: Hexanoyl-[acp] + NADP+ <=> trans-Hex-2-enoyl-[acp] + NADPH + H+ (R04956, EC 1.3.1.10). Catalysed by enoyl-[acyl-carrier protein] reductase I: Bcer98_0920.
Step 9: Hexanoyl-[acp] + Malonyl-[acyl-carrier protein] => 3-Oxooctanoyl-[acp]. Hexanoyl-[acp] + Malonyl-[acyl-carrier protein] <=> 3-Oxooctanoyl-[acp] + CO2 + Acyl-carrier protein (R04957, EC 2.3.1.179). Catalysed by 3-oxoacyl-[acyl-carrier-protein] synthase II: Bcer98_0891.
Step 10: 3-Oxooctanoyl-[acp] <=> (3R)-3-Hydroxyoctanoyl-[acyl-carrier protein]. (3R)-3-Hydroxyoctanoyl-[acyl-carrier protein] + NADP+ <=> 3-Oxooctanoyl-[acp] + NADPH + H+ (R04536, EC 1.1.1.100). Catalysed by 3-oxoacyl-[acyl-carrier protein] reductase: Bcer98_1545, Bcer98_1826, Bcer98_2437, Bcer98_2503, Bcer98_3300.
Step 11: (3R)-3-Hydroxyoctanoyl-[acyl-carrier protein] <=> trans-Oct-2-enoyl-[acp]. (3R)-3-Hydroxyoctanoyl-[acyl-carrier protein] <=> trans-Oct-2-enoyl-[acp] + H2O (R04537, EC 4.2.1.59). Catalysed by 3-hydroxyacyl-[acyl-carrier-protein] dehydratase: Bcer98_3797.
Step 12: trans-Oct-2-enoyl-[acp] <=> Octanoyl-[acp]. Octanoyl-[acp] + NAD+ <=> trans-Oct-2-enoyl-[acp] + NADH + H+ (R04958, EC 1.3.1.9). Catalysed by enoyl-[acyl-carrier protein] reductase I: Bcer98_0920. Alternatively: Octanoyl-[acp] + NADP+ <=> trans-Oct-2-enoyl-[acp] + NADPH + H+ (R04959, EC 1.3.1.10). Catalysed by enoyl-[acyl-carrier protein] reductase I: Bcer98_0920.
Step 13: Octanoyl-[acp] + Malonyl-[acyl-carrier protein] => 3-Oxodecanoyl-[acp]. Octanoyl-[acp] + Malonyl-[acyl-carrier protein] <=> 3-Oxodecanoyl-[acp] + CO2 + Acyl-carrier protein (R04960, EC 2.3.1.179). Catalysed by 3-oxoacyl-[acyl-carrier-protein] synthase II: Bcer98_0891.
Step 14: 3-Oxodecanoyl-[acp] <=> (3R)-3-Hydroxydecanoyl-[acyl-carrier protein]. (3R)-3-Hydroxydecanoyl-[acyl-carrier protein] + NADP+ <=> 3-Oxodecanoyl-[acp] + NADPH (R04534, EC 1.1.1.100). Catalysed by 3-oxoacyl-[acyl-carrier protein] reductase: Bcer98_1545, Bcer98_1826, Bcer98_2437, Bcer98_2503, Bcer98_3300.
Step 15: (3R)-3-Hydroxydecanoyl-[acyl-carrier protein] <=> trans-Dec-2-enoyl-[acp]. (3R)-3-Hydroxydecanoyl-[acyl-carrier protein] <=> trans-Dec-2-enoyl-[acp] + H2O (R04535, EC 4.2.1.59). Catalysed by 3-hydroxyacyl-[acyl-carrier-protein] dehydratase: Bcer98_3797.
Step 16: trans-Dec-2-enoyl-[acp] <=> Decanoyl-[acp]. Decanoyl-[acp] + NAD+ <=> trans-Dec-2-enoyl-[acp] + NADH + H+ (R04961, EC 1.3.1.9). Catalysed by enoyl-[acyl-carrier protein] reductase I: Bcer98_0920. Alternatively: Decanoyl-[acp] + NADP+ <=> trans-Dec-2-enoyl-[acp] + NADPH + H+ (R04962, EC 1.3.1.10). Catalysed by enoyl-[acyl-carrier protein] reductase I: Bcer98_0920.
Step 17: Decanoyl-[acp] + Malonyl-[acyl-carrier protein] => 3-Oxododecanoyl-[acp]. Decanoyl-[acp] + Malonyl-[acyl-carrier protein] <=> 3-Oxododecanoyl-[acp] + CO2 + Acyl-carrier protein (R04963, EC 2.3.1.179). Catalysed by 3-oxoacyl-[acyl-carrier-protein] synthase II: Bcer98_0891.
Step 18: 3-Oxododecanoyl-[acp] <=> (3R)-3-Hydroxydodecanoyl-[acyl-carrier protein]. (3R)-3-Hydroxydodecanoyl-[acyl-carrier protein] + NADP+ <=> 3-Oxododecanoyl-[acp] + NADPH + H+ (R04964, EC 1.1.1.100). Catalysed by 3-oxoacyl-[acyl-carrier protein] reductase: Bcer98_1545, Bcer98_1826, Bcer98_2437, Bcer98_2503, Bcer98_3300.
Step 19: (3R)-3-Hydroxydodecanoyl-[acyl-carrier protein] <=> trans-Dodec-2-enoyl-[acp]. (3R)-3-Hydroxydodecanoyl-[acyl-carrier protein] <=> trans-Dodec-2-enoyl-[acp] + H2O (R04965, EC 4.2.1.59). Catalysed by 3-hydroxyacyl-[acyl-carrier-protein] dehydratase: Bcer98_3797.
Step 20: trans-Dodec-2-enoyl-[acp] <=> Dodecanoyl-[acyl-carrier protein]. Dodecanoyl-[acyl-carrier protein] + NAD+ <=> trans-Dodec-2-enoyl-[acp] + NADH + H+ (R04724, EC 1.3.1.9). Catalysed by enoyl-[acyl-carrier protein] reductase I: Bcer98_0920. Alternatively: Dodecanoyl-[acyl-carrier protein] + NADP+ <=> trans-Dodec-2-enoyl-[acp] + NADPH + H+ (R04725, EC 1.3.1.10). Catalysed by enoyl-[acyl-carrier protein] reductase I: Bcer98_0920.
Step 21: Dodecanoyl-[acyl-carrier protein] + Malonyl-[acyl-carrier protein] => 3-Oxotetradecanoyl-[acp]. Dodecanoyl-[acyl-carrier protein] + Malonyl-[acyl-carrier protein] <=> 3-Oxotetradecanoyl-[acp] + CO2 + Acyl-carrier protein (R04726, EC 2.3.1.179). Catalysed by 3-oxoacyl-[acyl-carrier-protein] synthase II: Bcer98_0891.
Step 22: 3-Oxotetradecanoyl-[acp] <=> (3R)-3-Hydroxytetradecanoyl-[acyl-carrier protein]. (3R)-3-Hydroxytetradecanoyl-[acyl-carrier protein] + NADP+ <=> 3-Oxotetradecanoyl-[acp] + NADPH + H+ (R04566, EC 1.1.1.100). Catalysed by 3-oxoacyl-[acyl-carrier protein] reductase: Bcer98_1545, Bcer98_1826, Bcer98_2437, Bcer98_2503, Bcer98_3300.
Step 23: (3R)-3-Hydroxytetradecanoyl-[acyl-carrier protein] <=> trans-Tetradec-2-enoyl-[acp]. (3R)-3-Hydroxytetradecanoyl-[acyl-carrier protein] <=> trans-Tetradec-2-enoyl-[acp] + H2O (R04568, EC 4.2.1.59). Catalysed by 3-hydroxyacyl-[acyl-carrier-protein] dehydratase: Bcer98_3797.
Step 24: trans-Tetradec-2-enoyl-[acp] <=> Tetradecanoyl-[acp]. Tetradecanoyl-[acp] + NAD+ <=> trans-Tetradec-2-enoyl-[acp] + NADH + H+ (R04966, EC 1.3.1.9). Catalysed by enoyl-[acyl-carrier protein] reductase I: Bcer98_0920. Alternatively: Tetradecanoyl-[acp] + NADP+ <=> trans-Tetradec-2-enoyl-[acp] + NADPH + H+ (R04967, EC 1.3.1.10). Catalysed by enoyl-[acyl-carrier protein] reductase I: Bcer98_0920.
Step 25: Tetradecanoyl-[acp] + Malonyl-[acyl-carrier protein] => 3-Oxohexadecanoyl-[acp]. Tetradecanoyl-[acp] + Malonyl-[acyl-carrier protein] <=> 3-Oxohexadecanoyl-[acp] + CO2 + Acyl-carrier protein (R04968, EC 2.3.1.179). Catalysed by 3-oxoacyl-[acyl-carrier-protein] synthase II: Bcer98_0891.
Step 26: 3-Oxohexadecanoyl-[acp] <=> (3R)-3-Hydroxypalmitoyl-[acyl-carrier protein]. (3R)-3-Hydroxypalmitoyl-[acyl-carrier protein] + NADP+ <=> 3-Oxohexadecanoyl-[acp] + NADPH + H+ (R04543, EC 1.1.1.100). Catalysed by 3-oxoacyl-[acyl-carrier protein] reductase: Bcer98_1545, Bcer98_1826, Bcer98_2437, Bcer98_2503, Bcer98_3300.
Step 27: (3R)-3-Hydroxypalmitoyl-[acyl-carrier protein] <=> trans-Hexadec-2-enoyl-[acp]. (3R)-3-Hydroxypalmitoyl-[acyl-carrier protein] <=> trans-Hexadec-2-enoyl-[acp] + H2O (R04544, EC 4.2.1.59). Catalysed by 3-hydroxyacyl-[acyl-carrier-protein] dehydratase: Bcer98_3797.
Step 28: trans-Hexadec-2-enoyl-[acp] <=> Hexadecanoyl-[acp]. Hexadecanoyl-[acp] + NAD+ <=> trans-Hexadec-2-enoyl-[acp] + NADH + H+ (R04969, EC 1.3.1.9). Catalysed by enoyl-[acyl-carrier protein] reductase I: Bcer98_0920. Alternatively: Hexadecanoyl-[acp] + NADP+ <=> trans-Hexadec-2-enoyl-[acp] + NADPH + H+ (R04970, EC 1.3.1.10). Catalysed by enoyl-[acyl-carrier protein] reductase I: Bcer98_0920.

Fatty acid biosynthesis, initiation (module M00082, complete in this genome)
Step 1: Acetyl-CoA <=> Malonyl-CoA. ATP + Acetyl-CoA + HCO3- <=> ADP + Orthophosphate + Malonyl-CoA (R00742, EC 6.4.1.2). Catalysed by acetyl-CoA carboxylase, biotin carboxylase subunit: Bcer98_1803, Bcer98_2877; acetyl-CoA carboxylase carboxyl transferase subunit alpha: Bcer98_3284; acetyl-CoA carboxylase carboxyl transferase subunit beta: Bcer98_3285; acetyl-CoA carboxylase biotin carboxyl carrier protein: Bcer98_1804, Bcer98_2878.
Step 2: Malonyl-CoA => Malonyl-[acyl-carrier protein]. Malonyl-CoA + Acyl-carrier protein <=> CoA + Malonyl-[acyl-carrier protein] (R01626, EC 2.3.1.39). Catalysed by [acyl-carrier-protein] S-malonyltransferase: Bcer98_2504.
Step 3: From the substrate of step 1: Acetyl-CoA => Acetyl-[acyl-carrier protein]. Reaction R01624. No gene is listed for this step.
Step 4: Acetyl-[acyl-carrier protein] + Malonyl-[acyl-carrier protein] => Acetoacetyl-[acp]. Reaction R04355 (Bcer98_0891), as in step 1 of module M00083.
  Alternative to steps 3-4: Acetyl-CoA + Malonyl-[acyl-carrier protein] => Acetoacetyl-[acp]. Acetyl-CoA + Malonyl-[acyl-carrier protein] <=> Acetoacetyl-[acp] + CoA + CO2 (R10707, EC 2.3.1.180). Catalysed by 3-oxoacyl-[acyl-carrier-protein] synthase III: Bcer98_0890, Bcer98_1823, Bcer98_2187.

Further reactions
  Hexadecanoic acid => Palmitoyl-CoA. ATP + Hexadecanoic acid + CoA <=> AMP + Palmitoyl-CoA + Diphosphate (R01280, EC 6.2.1.3). Catalysed by long-chain-fatty-acid---CoA ligase: Bcer98_0840, Bcer98_3226.
  Acyl-[acyl-carrier protein] + Malonyl-[acyl-carrier protein] => 3-Oxoacyl-[acyl-carrier protein]. Acyl-[acyl-carrier protein] + Malonyl-[acyl-carrier protein] <=> 3-Oxoacyl-[acyl-carrier protein] + CO2 + Acyl-carrier protein (R02768, EC 2.3.1.179). Catalysed by 3-oxoacyl-[acyl-carrier-protein] synthase II: Bcer98_0891.
  3-Oxoacyl-[acyl-carrier protein] <=> (3R)-3-Hydroxyacyl-[acyl-carrier protein]. (3R)-3-Hydroxyacyl-[acyl-carrier protein] + NADP+ <=> 3-Oxoacyl-[acyl-carrier protein] + NADPH + H+ (R02767, EC 1.1.1.100). Catalysed by 3-oxoacyl-[acyl-carrier protein] reductase: Bcer98_1545, Bcer98_1826, Bcer98_2437, Bcer98_2503, Bcer98_3300.
  (3R)-3-Hydroxyacyl-[acyl-carrier protein] <=> trans-2,3-Dehydroacyl-[acyl-carrier protein]. (3R)-3-Hydroxyacyl-[acyl-carrier protein] <=> trans-2,3-Dehydroacyl-[acyl-carrier protein] + H2O (R10208, EC 4.2.1.59). Catalysed by 3-hydroxyacyl-[acyl-carrier-protein] dehydratase: Bcer98_3797.
  trans-2,3-Dehydroacyl-[acyl-carrier protein] <=> Acyl-[acyl-carrier protein]. Acyl-[acyl-carrier protein] + NAD+ <=> trans-2,3-Dehydroacyl-[acyl-carrier protein] + NADH + H+ (R01403, EC 1.3.1.9). Catalysed by enoyl-[acyl-carrier protein] reductase I: Bcer98_0920.
  trans-2,3-Dehydroacyl-[acyl-carrier protein] <=> Acyl-[acyl-carrier protein]. Acyl-[acyl-carrier protein] + NADP+ <=> trans-2,3-Dehydroacyl-[acyl-carrier protein] + NADPH + H+ (R01404, EC 1.3.1.10). Catalysed by enoyl-[acyl-carrier protein] reductase I: Bcer98_0920.
  Hexadecanoyl-[acp] + Malonyl-[acyl-carrier protein] => 3-Oxostearoyl-[acp]. Hexadecanoyl-[acp] + Malonyl-[acyl-carrier protein] <=> 3-Oxostearoyl-[acp] + Acyl-carrier protein + CO2 (R07762, EC 2.3.1.179). Catalysed by 3-oxoacyl-[acyl-carrier-protein] synthase II: Bcer98_0891.
  3-Oxostearoyl-[acp] <=> (3R)-3-Hydroxyoctadecanoyl-[acyl-carrier protein]. 3-Oxostearoyl-[acp] + NADPH + H+ <=> (3R)-3-Hydroxyoctadecanoyl-[acyl-carrier protein] + NADP+ (R07763, EC 1.1.1.100). Catalysed by 3-oxoacyl-[acyl-carrier protein] reductase: Bcer98_1545, Bcer98_1826, Bcer98_2437, Bcer98_2503, Bcer98_3300.
  (3R)-3-Hydroxyoctadecanoyl-[acyl-carrier protein] <=> (2E)-Octadecenoyl-[acp]. (3R)-3-Hydroxyoctadecanoyl-[acyl-carrier protein] <=> (2E)-Octadecenoyl-[acp] + H2O (R07764, EC 2.3.1.-, 4.2.1.-). Catalysed by 3-hydroxyacyl-[acyl-carrier-protein] dehydratase: Bcer98_3797.
  (2E)-Octadecenoyl-[acp] <=> Octadecanoyl-[acyl-carrier protein]. (2E)-Octadecenoyl-[acp] + NADH + H+ <=> Octadecanoyl-[acyl-carrier protein] + NAD+ (R07765, EC 1.3.1.9). Catalysed by enoyl-[acyl-carrier protein] reductase I: Bcer98_0920.
  Long-chain fatty acid => Long-chain acyl-CoA. ATP + Long-chain fatty acid + CoA <=> AMP + Diphosphate + Long-chain acyl-CoA (R00390, EC 6.2.1.3). Catalysed by long-chain-fatty-acid---CoA ligase: Bcer98_0840, Bcer98_3226.

Other genes on the map
  Bcer98_1824: phosphopantetheine-binding [K02078]
  Bcer98_2502: acyl carrier protein [K02078]

Modules complete in this genome
  beta-Oxidation, acyl-CoA synthesis (M00086)
  Fatty acid biosynthesis, initiation (M00082)
  Fatty acid biosynthesis, elongation (M00083)
